Organism: Rouxiella badensis. Proteins placed by automatic annotation (unreviewed entries).

Sub-pathway: 2-oxobutanoate from L-threonine
Step 1 of 1: threonine ammonia-lyase (EC 4.3.1.19). Genes: ilvA (BS640_10085, A0A1X0WFG5)
  L-threonine = 2-oxobutanoate + NH4(+) [RHEA:22108]

Sub-pathway: L-isoleucine from 2-oxobutanoate
Step 1 of 4: acetolactate synthase (EC 2.2.1.6). Genes: BS640_10065 (A0A1X0WFJ6), BS640_01800 (A0A1X0WKA8), BS640_01795 (A0A1X0WKD2)
  2 pyruvate + H(+) = (2S)-2-acetolactate + CO2 [RHEA:25249]
Step 2 of 4: ketol-acid reductoisomerase (NADP(+)) (EC 1.1.1.86); ketol-acid reductoisomerase [NAD(P)(+)] (EC 1.1.1.383). Genes: ilvC (BS640_10100, A0A1X0WFK6)
  (2R)-2,3-dihydroxy-3-methylbutanoate + NADP(+) = (2S)-2-acetolactate + NADPH + H(+) [RHEA:22068]
  (2R,3R)-2,3-dihydroxy-3-methylpentanoate + NADP(+) = (S)-2-ethyl-2-hydroxy-3-oxobutanoate + NADPH + H(+) [RHEA:13493]
Step 3 of 4: dihydroxy-acid dehydratase (EC 4.2.1.9). Genes: ilvD (BS640_04890, A0A1X0WJ25)
  (2R)-2,3-dihydroxy-3-methylbutanoate = 3-methyl-2-oxobutanoate + H2O [RHEA:24809]
  (2R,3R)-2,3-dihydroxy-3-methylpentanoate = (S)-3-methyl-2-oxopentanoate + H2O [RHEA:27694]
Step 3 of 4: dihydroxy-acid dehydratase (EC 4.2.1.9). Genes: ilvD (BS640_10080, A0A1X0WFL3)
  (2R,3R)-2,3-dihydroxy-3-methylpentanoate = (S)-3-methyl-2-oxopentanoate + H2O [RHEA:27694]
  (2R)-2,3-dihydroxy-3-methylbutanoate = 3-methyl-2-oxobutanoate + H2O [RHEA:24809]
Step 4 of 4: branched-chain-amino-acid transaminase (EC 2.6.1.42). Genes: ilvE (BS640_10075, A0A1X0WFM7)
  L-isoleucine + 2-oxoglutarate = (S)-3-methyl-2-oxopentanoate + L-glutamate [RHEA:24801]
  L-valine + 2-oxoglutarate = 3-methyl-2-oxobutanoate + L-glutamate [RHEA:24813]
  L-leucine + 2-oxoglutarate = 4-methyl-2-oxopentanoate + L-glutamate [RHEA:18321]

Pathway: L-isoleucine biosynthesis (amino-acid biosynthesis) in Rouxiella badensis.
